DTTP biosynthesis in Thermincola carboxydiphila JR

Class: Pyrimidine metabolism. Proteins placed by automatic annotation (unreviewed entries).

Member: thymidylate synthase (FAD) (EC 2.1.1.148). Genes: thyX (TherJR_0272, D5X9T8)
  dUMP + (6R)-5,10-methylene-5,6,7,8-tetrahydrofolate + NADPH + H(+) = dTMP + (6S)-5,6,7,8-tetrahydrofolate + NADP(+) [RHEA:29043]
